Organism: Cucurbita maxima. Proteins placed by automatic annotation (unreviewed entries).

Other members. Genes: LOC111470003 (A0A6J1I1D0), LOC111468936 (A0A6J1I272), LOC111491479 (A0A6J1K604), LOC111498100 (A0A6J1KTJ8), LOC111499222 (A0A6J1L0C1)

Pathway: polypeptide chain elongation (protein biosynthesis) in Cucurbita maxima.
